Clusters of the STRING functional association network
Organism: Clostridioides difficile 630

Mixed, incl. Ferric binding protein, and 2-aminoethylphosphonate ABC transport system, permease protein, putative: CAJ67574.1, CAJ68119.1, CAJ69272.1, phnXW, CAJ69776.1, CAJ69777.3, CAJ69845.1, CAJ70429.1, CAJ70430.1, CAJ70431.1, CAJ70432.1, CAJ70433.1, CAJ70434.1
Ferric binding protein, and 2-aminoethylphosphonate ABC transport system, permease protein, putative: CAJ69776.1, CAJ69845.1, CAJ70432.1, CAJ70433.1, CAJ70434.1
Organic phosphonate metabolic process, and Ribonuclease III domain: rnc, CAJ69244.1, PhnPP, phnM, phnL, phnK, phnJ, phnI, phnH, phnG
Organic phosphonate metabolic process: phnK, phnJ, phnI, phnH, phnG
Mixed, incl. Ribosomal RNA adenine dimethylases, and ECF-type riboflavin transporter, S component: CAJ67213.1, CAJ67214.1, ksgA, rnmV, CAJ70443.1
Mixed, incl. UBA-like superfamily, and Polyprenol metabolic process: cdsA, uppS, rrf, pyrH, tsf
Mixed, incl. Thioesterase superfamily, and D-isomer specific 2-hydroxyacid dehydrogenase, NAD-binding domain conserved site: licC, CAJ67033.1, CAJ67834.1, CAJ67835.1, serA, CAJ67837.1
Mostly uncharacterized, incl. Secondary active transmembrane transporter activity, and Sodium:solute symporter family: CAJ67394.1, tlpB, pxpA, CAJ68247.1, KipI, KipA, CAJ68375.1, CAJ68520.1, pcp, CAJ68543.1, CAJ68544.1, CAJ68545.1, CAJ68546.1, CAJ68547.1, CAJ68548.1, AlsT, CAJ68946.1, CAJ69087.1, CAJ69088.1, CAJ69112.1, CAJ69113.1, CAJ69115.1, asrC, asrB, asrA, CAJ69119.1, CAJ69120.1, CAJ69121.1, CAJ69122.1, CAJ69123.1, CAJ69124.1, nanA, nanE, CAJ69160.1, CAJ69258.1, CAJ69489.2, cstA, SstT, cggR, CCA62906.1, CAJ70343.1, purR, CAJ70474.1, YabG, CAJ70477.1, CAJ70478.1, CAJ70479.1, CAJ70480.1, CAJ70481.1, PutP, CAJ70483.1
Mostly uncharacterized, incl. Organic anion transmembrane transporter activity, and Sodium:solute symporter family: tlpB, pxpA, CAJ68247.1, KipI, KipA, CAJ68520.1, pcp, CAJ68543.1, CAJ68544.1, CAJ68545.1, CAJ68546.1, CAJ68547.1, CAJ68548.1, AlsT, CAJ69087.1, CAJ69088.1, CAJ69160.1, CAJ69258.1, CAJ69489.2, cstA, SstT, cggR, purR, CAJ70474.1, YabG, CAJ70477.1, CAJ70478.1, CAJ70479.1, CAJ70480.1, CAJ70481.1, PutP, CAJ70483.1
Mixed, incl. Organic anion transmembrane transporter activity, and Cyclophilin-like domain superfamily: tlpB, pxpA, CAJ68247.1, KipI, KipA, CAJ68520.1, pcp, CAJ68543.1, CAJ68544.1, CAJ68545.1, CAJ68546.1, CAJ68547.1, CAJ68548.1, AlsT, CAJ69087.1, CAJ69088.1, CAJ69160.1, CAJ69258.1, CAJ69489.2, cstA, SstT
Mixed, incl. Cyclophilin-like domain superfamily, and FMN-binding: tlpB, pxpA, CAJ68247.1, KipI, KipA, pcp, CAJ68543.1, CAJ68544.1, CAJ68545.1, CAJ68546.1, CAJ68547.1, CAJ68548.1
Mixed, incl. FMN-binding, and Omega peptidase activity: pcp, CAJ68543.1, CAJ68544.1, CAJ68545.1, CAJ68546.1, CAJ68547.1, CAJ68548.1
Cyclophilin-like domain superfamily, and Glutathione metabolism: tlpB, pxpA, CAJ68247.1, KipI, KipA
Alanine transport, and CstA, C-terminal domain: CAJ68520.1, AlsT, CAJ69160.1, CAJ69258.1, SstT
Mixed, incl. SEC-C motif, and Sodium:solute symporter family: CAJ70477.1, CAJ70478.1, CAJ70479.1, CAJ70480.1, CAJ70481.1, PutP, CAJ70483.1
Mixed, incl. LUD domain, and Sulfur metabolism: CAJ67394.1, CAJ68375.1, CAJ68946.1, CAJ69112.1, CAJ69113.1, CAJ69115.1, asrC, asrB, asrA, CAJ69119.1, CAJ69120.1, CAJ69121.1, CAJ69122.1, CAJ69123.1, CAJ69124.1, nanA, nanE, CCA62906.1, CAJ70343.1
Mixed, incl. Sulfur metabolism, and Aquaporin-like: CAJ69115.1, asrC, asrB, asrA, CAJ69119.1, CAJ69120.1, CAJ69121.1, CAJ69122.1, CAJ69123.1, CAJ69124.1, nanA, nanE
Mixed, incl. Sialate O-acetylesterase domain, and N-acetylneuraminate catabolic process: CAJ69120.1, CAJ69121.1, CAJ69122.1, CAJ69123.1, CAJ69124.1, nanA, nanE
Aminoacyl-tRNA synthetase: serS1, proS, proS1, gltX, CAJ67376.1, thrS, pheS, pheT, CAJ67534.1, argS, alaS, tyrS, CD630_19920, glnS, CAJ69047.1, asnC, leuS, trpS, ileS, aspS, hisS, serS1A, valS, metG
Sulfur metabolism, and Aquaporin-like: CAJ69115.1, asrC, asrB, asrA, CAJ69119.1
LUD domain, and Aldo/keto reductase family: CAJ67394.1, CAJ68375.1, CAJ68946.1, CCA62906.1, CAJ70343.1
Mixed, incl. Elongator protein 3, MiaB family, Radical SAM, and Peptidase U32: CAJ66980.1, CAJ66981.1, CAJ66982.1, CAJ66983.1, CAJ66984.1, CAJ67536.1, MutX, CAJ68081.1, YrrO, CAJ68277.1, CAJ68278.1, CAJ68280.1, CAJ68324.1, CAJ68934.1, CCA62862.1, cynT, TcdA, hemZ, dtd, recJ, UbiB, CAJ69635.1, CAJ69636.1, agrD, CAJ69640.1, CCA62882.1
Mostly uncharacterized, incl. Nitrogen fixation, and Ubiquinone metabolic process: CAJ66980.1, CAJ66981.1, CAJ66982.1, CAJ66983.1, CAJ66984.1, CCA62862.1, cynT, hemZ, dtd, recJ, UbiB, CAJ69635.1, CAJ69636.1, agrD, CAJ69640.1, CCA62882.1
Mostly uncharacterized, incl. Nitrogen fixation, and Ubiquinone metabolic process: CCA62862.1, cynT, hemZ, dtd, recJ, UbiB, CAJ69635.1, CAJ69636.1, agrD, CAJ69640.1, CCA62882.1
Aminoacyl-tRNA synthetase: serS1, proS, proS1, gltX, thrS, argS, tyrS, glnS, asnC, leuS, ileS, aspS, hisS, serS1A, valS, metG
Mixed, incl. Nitrogen fixation, and Ubiquinone metabolic process: hemZ, dtd, recJ, UbiB, CAJ69636.1, CCA62882.1
Mixed, incl. Nitrogen fixation, and Type 1 protein exporter: CAJ66980.1, CAJ66981.1, CAJ66982.1, CAJ66983.1, CAJ66984.1
Mixed, incl. Peptidase U32, and ThiF/MoeB/HesA family: CAJ67536.1, MutX, CAJ68081.1, YrrO, CAJ68324.1, TcdA
Aminoacyl-tRNA synthetase, class Ia, anticodon-binding: gltX, argS, leuS, ileS, metG
Sporulation, and PDZ superfamily: spoIID, CAJ66945.1, spoIIID, CAJ66949.1, splB, CAJ67404.1, CAJ67405.1, spoIIAA, spoIIAB, sigF, spoVAC, spoVAD, spoVAE, yunB, spoIVB2, CAJ68021.1, spoIIIAA, spoIIIAB, spoIIIAC, spoIIIAD, spoIIIAE, spoiIIIAF, spoIIIAG, spoIIIAH, spoIVB, spo0A, sigK, CAJ68154.1, CAJ68179.1, tepA, spoIIP, gpr, spoIVA, CAJ69519.1, CAJ69520.1, CAJ69521.1, CAJ69522.1, CAJ69523.1, CAJ69524.1, CAJ69525.1, nrdR, CAJ69527.1, sigG, sigE, spoIIGA, CAJ69567.1, sspA, spoVFB, spoVFA, sspB, CAJ70195.1, spoIIE, spoVT, spmB, spmA, PncB, CAJ70448.1, SleB, spoIIR
Sporulation, and PDZ superfamily: spoIID, CAJ66945.1, spoIIID, CAJ66949.1, CAJ67404.1, CAJ67405.1, spoIIAA, spoIIAB, sigF, spoVAC, spoVAD, spoVAE, yunB, spoIVB2, CAJ68021.1, spoIIIAA, spoIIIAB, spoIIIAC, spoIIIAD, spoIIIAE, spoiIIIAF, spoIIIAG, spoIIIAH, spoIVB, spo0A, sigK, CAJ68154.1, CAJ68179.1, tepA, spoIIP, gpr, spoIVA, CAJ69519.1, CAJ69520.1, CAJ69521.1, CAJ69522.1, CAJ69523.1, CAJ69524.1, CAJ69525.1, nrdR, CAJ69527.1, sigG, sigE, spoIIGA, CAJ69567.1, sspA, spoVFB, spoVFA, sspB, CAJ70195.1, spoIIE, spoVT, SleB, spoIIR
Sporulation, and SpoIVB peptidase S55: spoIID, CAJ66945.1, spoIIID, CAJ66949.1, CAJ67404.1, CAJ67405.1, spoIIAA, spoIIAB, sigF, spoVAC, spoVAD, spoVAE, yunB, spoIVB2, CAJ68021.1, spoIIIAA, spoIIIAB, spoIIIAC, spoIIIAD, spoIIIAE, spoiIIIAF, spoIIIAG, spoIIIAH, spoIVB, spo0A, sigK, CAJ68154.1, CAJ68179.1, tepA, spoIIP, gpr, spoIVA, sigG, sigE, spoIIGA, CAJ69567.1, sspA, spoVFB, spoVFA, sspB, CAJ70195.1, spoIIE, spoVT, SleB, spoIIR
Sporulation: spoIID, spoIIID, CAJ66949.1, spoIIAA, spoIIAB, sigF, spoVAC, spoVAD, spoVAE, yunB, spoIVB2, CAJ68021.1, spoIIIAA, spoIIIAB, spoIIIAC, spoIIIAD, spoIIIAE, spoiIIIAF, spoIIIAG, spoIIIAH, spoIVB, spo0A, sigK, CAJ68154.1, CAJ68179.1, tepA, spoIIP, gpr, spoIVA, sigG, sigE, spoIIGA, sspA, sspB, spoIIE, spoVT, SleB, spoIIR
Sporulation: spoIID, spoIIID, spoIIAA, spoIIAB, sigF, spoVAC, spoVAD, spoVAE, spoIVB2, CAJ68021.1, spoIIIAA, spoIIIAB, spoIIIAC, spoIIIAD, spoIIIAE, spoiIIIAF, spoIIIAG, spoIIIAH, spoIVB, spo0A, sigK, spoIIP, gpr, spoIVA, sigG, sigE, spoIIGA, sspA, sspB, spoIIE, spoVT, SleB, spoIIR
Sporulation: spoIID, spoIIID, spoIIAA, spoIIAB, sigF, spoVAC, spoVAD, spoVAE, spoIVB2, CAJ68021.1, spoIVB, spo0A, sigK, spoIIP, gpr, spoIVA, sigG, sigE, spoIIGA, sspA, sspB, spoIIE, spoVT, SleB, spoIIR
Sporulation, and Cell differentiation: spoIID, spoIIID, spoIIAA, spoIIAB, sigF, spoVAC, spoVAD, spoVAE, spoIVB, spo0A, sigK, spoIIP, gpr, spoIVA, sigG, spoIIGA, spoIIE, spoVT, spoIIR
Mixed, incl. Sporulation, and RNA polymerase sigma-70: spoIIID, spoIVB, spo0A, sigK, spoIIP, gpr, sigG, spoIIGA, spoIIE, spoVT, spoIIR
Mixed, incl. Calcium ion binding, and SpoIVB peptidase S55: spoIIID, spoIVB, spo0A, sigK, spoVT
Mixed, incl. SpoVA, and STAS domain: spoIIAA, spoIIAB, sigF, spoVAC, spoVAD, spoVAE
Stage III sporulation protein AC/AD family, and Sporulation: spoIIIAA, spoIIIAB, spoIIIAC, spoIIIAD, spoIIIAE
